Inorganic Ion Transport and Metabolism in Scytonema hofmannii PCC 7110
Subsystem of EMBL GEMs Scytonema hofmannii PCC 7110, a genome-scale metabolic model of Scytonema hofmannii PCC 7110. It holds 37 reactions and 47 genes.
The model file names no subsystems; reactions are grouped by the subsystem or pathway that their identifiers have in BiGG, VMH, KEGG or MetaCyc, so a group may be only a fragment of its pathway.

- Calcium [cytosol] + H+ [periplasm] => H+ [cytosol] + Calcium [periplasm]. Calcium (Ca+2) transport out via proton antiport (periplasm), encoded by WP_017744067.1.
- H+ [cytosol] + 2 Chloride [periplasm] => 2 Chloride [cytosol] + H+ [periplasm]. Chloride transport out via proton antiport (2:1) (periplasm), encoded by WP_026135364.1.
- ATP [cytosol] + Co2+ [cytosol] + H2O [cytosol] => ADP [cytosol] + H+ [cytosol] + Phosphate [cytosol] + Co2+ [periplasm]. Cobalt (Co+2) ABC transporter (periplasm), encoded by WP_017745211.1.
- Co2+ [cytosol] + H+ [periplasm] => H+ [cytosol] + Co2+ [periplasm]. Cobalt (Co+2) transport out via proton antiport (periplasm), encoded by WP_017741019.1 or WP_017741054.1.
- 4 Cu+ + 4 H+ + O2 => 4 Cu2+ + 2 H2O in the periplasm. Cuprous Oxidase (Cu+1) (EC 1.16.3), encoded by WP_017739768.1 or WP_017743797.1 or WP_017744160.1.
- ATP [cytosol] + Cu2+ [cytosol] + H2O [cytosol] => ADP [cytosol] + H+ [cytosol] + Phosphate [cytosol] + Cu2+ [periplasm]. Copper (Cu+2) ABC transporter (periplasm) (EC 3.6.3.4), encoded by WP_017749659.1.
- Reduced FMN + Isethionic acid + O2 => FMN + Glycolaldehyde + H+ + H2O + Sulfite in the cytosol. FMNH2-dependent monooxygenase (EC 1.14.14.5), encoded by WP_017749765.1.
- Reduced FMN + Methanesulfonate + O2 => Formaldehyde + FMN + H+ + H2O + Sulfite in the cytosol. FMNH2-dependent monooxygenase (methanesulfonate) (EC 1.14.14.5), encoded by WP_017749765.1.
- Ethanesulfonate + Reduced FMN + O2 => Acetaldehyde + FMN + H+ + H2O + Sulfite in the cytosol. FMNH2-dependent monooxygenase (ethanesulfonate), encoded by WP_017749765.1.
- Butanesulfonate + Reduced FMN + O2 => Butanal + FMN + H+ + H2O + Sulfite in the cytosol. FMNH2-dependent monooxygenase (butanesulfonate) (EC 1.14.14.5), encoded by WP_017749765.1.
- Reduced FMN + O2 + Sulfoacetate => FMN + Glyoxylate + H+ + H2O + Sulfite in the cytosol. FMNH2-dependent monooxygenase (sulfoacetate), encoded by WP_017749765.1.
- ATP [cytosol] + H2O [cytosol] + Fe2+ [periplasm] => ADP [cytosol] + Fe2+ [cytosol] + H+ [cytosol] + Phosphate [cytosol]. Iron (II) transport via ABC system (periplasm), encoded by WP_017741566.1 or WP_017746295.1 or WP_017748572.1.
- ATP [cytosol] + H2O [cytosol] + Fe-enterobactin [periplasm] => ADP [cytosol] + Fe-enterobactin [cytosol] + H+ [cytosol] + Phosphate [cytosol]. Fe-enterobactin transport via ABC system (periplasm) (EC 3.6.3.34), no gene assigned.
- 2 Fe-enterobactin + Reduced riboflavin => 2 Enterochelin + 2 Fe2+ + 2 H+ + Riboflavin in the cytosol. Fe-enterobactin reduction (Fe(III)-unloading), no gene assigned.
- Enterochelin + UDPglucose => H+ + UDP + Enterobactin monoglycosylated in the cytosol. Glycosyl transferase, no gene assigned.
- UDPglucose + Enterobactin monoglycosylated => H+ + UDP + Salmochelin-S4 in the cytosol. Glycosyl transferase, no gene assigned.
- Enterochelin [periplasm] + H+ [periplasm] => H+ [cytosol] + Enterochelin [extracellular space]. Enterochelin transport (secretion periplasm), encoded by WP_017742197.1 or WP_017747665.1.
- 4 Fe2+ + 4 H+ + O2 => 4 Fe3+ + 2 H2O in the periplasm. Ferroxidase (EC 1.16.3.1), encoded by WP_017739768.1 or WP_017743797.1 or WP_017744160.1.
- ATP [cytosol] + H2O [cytosol] + Magnesium [periplasm] => ADP [cytosol] + H+ [cytosol] + Magnesium [cytosol] + Phosphate [cytosol]. Magnesium (Mg+2) ABC transporter (ubtake, periplasm) (EC 3.6.3.2), encoded by WP_017740523.1 or WP_017749266.1 or WP_017749458.1.
- Mn2+ [cytosol] + H+ [periplasm] => H+ [cytosol] + Mn2+ [periplasm]. Manganese (Mn+2) transport out via proton antiport (periplasm), encoded by WP_017741019.1 or WP_017741054.1.
- ATP [cytosol] + H2O [cytosol] + Molybdate [periplasm] => ADP [cytosol] + H+ [cytosol] + Molybdate [cytosol] + Phosphate [cytosol]. Molybdate transport via ABC system (periplasm) (EC 3.6.3.29), encoded by WP_017743656.1 and WP_017743819.1.
- Nitrous oxide [periplasm] <=> Nitrous oxide [cytosol]. Nitrious oxide transport (diffusion), spontaneous (no gene).
- Sodium [cytosol] + H+ [periplasm] => H+ [cytosol] + Sodium [periplasm]. Sodium transport out via proton antiport (cytoplasm to periplasm), encoded by WP_017743745.1 or WP_017746020.1 or WP_017746680.1 or WP_017747037.1 or WP_017747128.1 or WP_017748863.1.
- Ammonium [periplasm] <=> Ammonium [cytosol]. Ammonia reversible transport (periplasm), spontaneous (no gene).
- Nickel [cytosol] + H+ [periplasm] => H+ [cytosol] + Nickel [periplasm]. Nickle (Ni+2) transport out via proton antiport (periplasm), encoded by WP_017741019.1 or WP_017741054.1.
- Nitric oxide [periplasm] <=> Nitric oxide [cytosol]. NO transport (diffusion), spontaneous (no gene).
- O2 [periplasm] <=> O2 [cytosol]. O2 transport via diffusion (periplasm), spontaneous (no gene).
- ATP [cytosol] + H2O [cytosol] + Phosphate [periplasm] => ADP [cytosol] + H+ [cytosol] + 2 Phosphate [cytosol]. Phosphate transport via ABC system (uptake, periplasm) (EC 3.6.3.27), encoded by (WP_017744651.1 and WP_017749451.1 and WP_017749452.1 and WP_026135316.1) or (WP_017747047.1 and WP_017747048.1 and WP_017747049.1 and WP_017747050.1) or (WP_017749450.1 and WP_017749451.1 and WP_017749452.1 and WP_026135316.1).
- H+ [periplasm] + Salmochelin-S4 [periplasm] => H+ [cytosol] + Salmochelin-S4 [extracellular space]. Salmochelin S4 transport secretion periplasm, no gene assigned.
- ATP [cytosol] + H2O [cytosol] + Sulfate [periplasm] => ADP [cytosol] + H+ [cytosol] + Phosphate [cytosol] + Sulfate [cytosol]. Sulfate transport via ABC system (periplasm) (EC 3.6.3.25), encoded by WP_017743790.1 and WP_017744965.1 and WP_017744966.1 and WP_017744969.1.
- Cadmium [cytosol] + H+ [periplasm] => H+ [cytosol] + Cadmium [periplasm]. Cadmium (Cd+2) transport out via proton antiport (periplasm), encoded by WP_017741019.1 or WP_017741054.1.
- Cadmium [periplasm] => Cadmium [cytosol]. Cadmium (+2) transport in via permease (no H+), no gene assigned.
- H+ [periplasm] + Potassium [periplasm] => H+ [cytosol] + Potassium [cytosol]. Potassium transport in via proton symport (periplasm), encoded by WP_017743743.1 or WP_017745438.1 or WP_017745551.1 or (WP_017742439.1 and WP_017742440.1 and WP_017749481.1).
- Potassium [cytosol] + H+ [periplasm] => H+ [cytosol] + Potassium [periplasm]. Potassium transport out via proton antiport (periplasm), encoded by WP_017740249.1.
- ATP [cytosol] + H2O [cytosol] + Zinc [cytosol] => ADP [cytosol] + H+ [cytosol] + Phosphate [cytosol] + Zinc [periplasm]. Zinc (Zn+2) ABC transporter, efflux (periplasm) (EC 3.6.3.5), encoded by WP_017741058.1.
- Zinc [periplasm] => Zinc [cytosol]. Zinc transport in via permease (no H+), no gene assigned.
- Zinc [cytosol] + H+ [periplasm] => H+ [cytosol] + Zinc [periplasm]. Zinc (Zn+2) transport out via proton antiport (periplasm), encoded by WP_017741019.1 or WP_017741054.1.

Genes: WP_017744067.1, WP_017741019.1, WP_017741054.1, WP_026135364.1, WP_017745211.1, WP_017739768.1, WP_017743797.1, WP_017744160.1, WP_017749659.1, WP_017749765.1, WP_017741566.1, WP_017746295.1, WP_017748572.1, WP_017742197.1, WP_017747665.1, WP_017743743.1, WP_017745438.1, WP_017745551.1, WP_017742439.1, WP_017742440.1, WP_017749481.1, WP_017740249.1, WP_017740523.1, WP_017749266.1, WP_017749458.1, WP_017743656.1, WP_017743819.1, WP_017743745.1, WP_017746020.1, WP_017746680.1, WP_017747037.1, WP_017747128.1, WP_017748863.1, WP_017744651.1, WP_017749451.1, WP_017749452.1, WP_026135316.1, WP_017747047.1, WP_017747048.1, WP_017747049.1, WP_017747050.1, WP_017749450.1, WP_017743790.1, WP_017744965.1, WP_017744966.1, WP_017744969.1, WP_017741058.1